Target: Adcy6
Organism: Mus musculus (translated from human by orthology)
Evidence: text mining, prediction, high-throughput screens or automatic expansion of pathway diagrams; not curated as such by hand
Identifier: Q01341
Protein name: Adenylate cyclase type 6

Text-mined or predicted regulation:
1. Phosphorylation at Ser53 by Cdk1 [KEA; PMID 17570479]; Gsk3b [KEA; PMID 17570479]; Mapk1 [KEA; PMID 17570479]; Mapk8 [KEA; PMID 17570479]